One subsystem of EMBL GEMs Sporanaerobacter acetigenes DSM 13106, a genome-scale metabolic model of Sporanaerobacter acetigenes DSM 13106: 17 reactions and 24 genes.
The model file names no subsystems; reactions are grouped by the subsystem or pathway that their identifiers have in BiGG, VMH, KEGG or MetaCyc, so a group may be only a fragment of its pathway.

reaction | equation | compartment | EC | gene rule | PMID
Alcohol dehydrogenase (ethanol, NADP) | Ethanol + Nicotinamide adenine dinucleotide phosphate <-> Acetaldehyde + H+ + Nicotinamide adenine dinucleotide phosphate - reduced | cytosol | 1.1.1.1, 1.1.1.184, 1.1.1.2 | WP_072743648.1 | -
Enolase | D-Glycerate 2-phosphate <-> H2O + Phosphoenolpyruvate | cytosol | 4.2.1.11 | WP_072744134.1 | -
Pyruvate kinase | ADP + H+ + Phosphoenolpyruvate -> ATP + Pyruvate | cytosol | 2.7.1.40 | WP_072745287.1 | -
L-lactate dehydrogenase | L-Lactate + Nicotinamide adenine dinucleotide <-> H+ + Nicotinamide adenine dinucleotide - reduced + Pyruvate | cytosol | 1.1.1.27 | WP_072744894.1 | -
Pyruvate dehydrogenase | Coenzyme A + Nicotinamide adenine dinucleotide + Pyruvate -> Acetyl-CoA + CO2 + Nicotinamide adenine dinucleotide - reduced | cytosol | 2.3.1.12 | WP_072744994.1 and WP_072744995.1 and WP_072744996.1 and WP_072744997.1 | -
Phosphoenolpyruvate synthase | ATP + H2O + Pyruvate -> AMP + 2 H+ + Phosphoenolpyruvate + Phosphate | cytosol | 2.7.9.2 | WP_072744020.1 | -
Glucose 6 phosphate isomerase | Beta D glucose 6 phosphate <-> D-Fructose 6-phosphate | cytosol | 5.3.1.9 | - | -
Phosphofructokinase | ATP + D-Fructose 6-phosphate -> ADP + D-Fructose 1,6-bisphosphate + H+ | cytosol | 2.7.1.11 | WP_072745286.1 | -
Fructose-bisphosphate aldolase | D-Fructose 1,6-bisphosphate <-> Dihydroxyacetone phosphate + Glyceraldehyde 3-phosphate | cytosol | 4.1.2.13 | WP_072742780.1 or WP_072743588.1 | -
Triose-phosphate isomerase | Dihydroxyacetone phosphate <-> Glyceraldehyde 3-phosphate | cytosol | 5.3.1.1 | - | -
Glyceraldehyde-3-phosphate dehydrogenase | Glyceraldehyde 3-phosphate + Nicotinamide adenine dinucleotide + Phosphate <-> 3-Phospho-D-glyceroyl phosphate + H+ + Nicotinamide adenine dinucleotide - reduced | cytosol | 1.2.1.59 | WP_072744136.1 | -
Fructose-bisphosphatase | D-Fructose 1,6-bisphosphate + H2O -> D-Fructose 6-phosphate + Phosphate | cytosol | 3.1.3.11 | WP_072742778.1 | -
Glucose-6-phosphate isomerase | D-Glucose 6-phosphate <-> D-Fructose 6-phosphate | cytosol | 5.3.1.9 | WP_072744646.1 | -
Glycine-cleavage complex | Nicotinamide adenine dinucleotide + Dihydrolipolprotein -> H+ + Nicotinamide adenine dinucleotide - reduced + Lipoylprotein | cytosol | 1.8.1.4 | WP_072744997.1 or (WP_072745340.1 and WP_072745341.1 and WP_072745342.1 and WP_072745343.1) | -
Phosphoglycerate mutase | D-Glycerate 2-phosphate <-> 3-Phospho-D-glycerate | cytosol | 5.4.2.12 | WP_072744135.1 or WP_072744410.1 or WP_072744856.1 | -
Glucose-6-phosphate phosphatase | D-Glucose 6-phosphate + H2O -> D-Glucose + Phosphate | cytosol | 3.1.3.9 | WP_072743944.1 | -
Hexokinase (D-glucose:ATP) | ATP + D-Glucose -> ADP + D-Glucose 6-phosphate + H+ | cytosol | 2.7.1.2 | WP_072743966.1 | -

Subsystem: Glycolysis / Gluconeogenesis